# Protein translocation > nucleus > nucleocytoplasmic transport > nuclear pore complex (NPC) > central subcomplex > nucleoporin (NUP98)

Organism: Allium sativum
Source: MapMan bin assignment (PLAZA 5.0)

Genes assigned to this bin (2):
- Asa7G05144
- Asa0G00519

Identifier: 23.5.1.1.6.1
Parent bin: Protein translocation > nucleus > nucleocytoplasmic transport > nuclear pore complex (NPC) > central subcomplex
